Oxidative phosphorylation in Sphyrna lewini

Class: Energy metabolism. Proteins placed by automatic annotation (unreviewed entries).

Member: cytochrome-c oxidase (EC 7.1.1.9). Genes: COI (A7J5K6), G9GAW2, G9GAW3, G9GAW4, G9GAW5, G9GAW6, G9GAW7, G9GAW8, G9GAW9, COX1 (U3L2N7)
  4 Fe(II)-[cytochrome c] + O2 + 8 H(+)(in) = 4 Fe(III)-[cytochrome c] + 2 H2O + 4 H(+)(out) [RHEA:11436]
